# Protein homeostasis > autophagy > phagophore expansion > membrane shuttling > ATG9-2-18 membrane-recruiting complex

Organism: Elaeis guineensis
Source: MapMan bin assignment (PLAZA 5.0)

Protein homeostasis > autophagy > phagophore expansion > membrane shuttling > ATG9-2-18 membrane-recruiting complex > component ATG9 (2):
p5.00_sc00085_p0043, p5.00_sc00134_p0042

Protein homeostasis > autophagy > phagophore expansion > membrane shuttling > ATG9-2-18 membrane-recruiting complex > component ATG2 (2):
- p5.00_sc00004_p0399
- p5.00_sc01718_p0001

Protein homeostasis > autophagy > phagophore expansion > membrane shuttling > ATG9-2-18 membrane-recruiting complex > component ATG18 (6):
p5.00_sc00040_p0043, p5.00_sc00587_p0002, p5.00_sc00019_p0124, p5.00_sc00003_p0342, p5.00_sc00038_p0164, p5.00_sc00241_p0013

Identifier: 19.3.3.5.1
Parent bin: Protein homeostasis > autophagy > phagophore expansion > membrane shuttling
Child terms with annotated genes: Protein homeostasis > autophagy > phagophore expansion > membrane shuttling > ATG9-2-18 membrane-recruiting complex > component ATG9 (2); Protein homeostasis > autophagy > phagophore expansion > membrane shuttling > ATG9-2-18 membrane-recruiting complex > component ATG2 (2); Protein homeostasis > autophagy > phagophore expansion > membrane shuttling > ATG9-2-18 membrane-recruiting complex > component ATG18 (6)
